Organism: Trochodendron aralioides
Source: MapMan bin assignment (PLAZA 5.0)

Polypeptide (6):
TAR370G0005 TAR624G0852 TAR626G0649 TAR627G0347 TAR627G1104 TAR629G2714

MapMan bin: Phytohormone action > signalling peptides > CRP (cysteine-rich-peptide) category > STIG1-peptide activity
Identifier: 11.10.2.2
Parent bin: Phytohormone action > signalling peptides > CRP (cysteine-rich-peptide) category
Child terms with annotated genes: Phytohormone action > signalling peptides > CRP (cysteine-rich-peptide) category > STIG1-peptide activity > STIG1/GRI-precursor polypeptide (6)
